A KEGG organism pathway
Organism: Flavobacterium sp. GSB-24 (Prokaryotes > Bacteria > Bacteroidota > Flavobacterium)
Derived from the reference map by orthology, which does not show that the pathway is active here.
Only part of this genome's gene assignments is listed here.

Reactions
di-trans,poly-cis-Undecaprenyl diphosphate => di-trans,poly-cis-Undecaprenyl phosphate. di-trans,poly-cis-Undecaprenyl diphosphate + H2O <=> di-trans,poly-cis-Undecaprenyl phosphate + Orthophosphate (R05627, EC 3.6.1.27). Catalysed by undecaprenyl-diphosphatase: uppP (FLGSB24_05260).

The pathway described above: Teichoic acid biosynthesis - Flavobacterium sp. GSB-24
KEGG pathway flf00552
Class: Metabolism > Glycan biosynthesis and metabolism

Teichoic acids (TAs) are a class of cell surface glycopolymers found in the cell wall of Gram-positive bacteria. They are anionic polymers consisting of glycerol phosphate (GroP) or ribitol phosphate (RboP) repeat units linked by phosphodiester bonds. There are two types of teichoic acids: wall teichoic acid (WTA), which is attached to peptidoglycan by a disaccharide linkage unit, and lipoteichoic acid (LTA), which is attached to the plasma membrane by the Glc-DAG anchor. The repat units of both WTA and LTA may further be modified by glycosyl residues and/or D-alanine esters, generating structural variations.
